Gut microbiome atlas model msp_1253: Pantothenate and CoA biosynthesis
Organism: unclassified Clostridiales 2 (metagenomic species pangenome msp_1253)
7 reactions.
The model file names no subsystems; reactions are grouped by the subsystem or pathway that their identifiers have in BiGG, VMH, KEGG or MetaCyc, so a group may be only a fragment of its pathway.

1. 5,10-Methylenetetrahydrofolate:3-methyl-2-oxobutanoate (rxn00912), EC 2.1.2.11
   H2O + 3-Methyl-2-oxobutanoate + 5-10-Methylenetetrahydrofolate ⇌ Tetrahydrofolate + 2-Dehydropantoate  (cytosol)

2. (R)-Pantoate:NADP+ 2-oxidoreductase (rxn01790), EC 1.1.1.169
   NADPH + H+ + 2-Dehydropantoate → NADP + Pantoate  (cytosol)

3. N-[(R)-4'-Phosphopantothenoyl]-L-cysteine carboxy-lyase (rxn02341), EC 4.1.1.36
   H+ + (R)-4'-Phosphopantothenoyl-L-cysteine → CO2 + Phosphopantetheine  (cytosol)

4. ATP:pantetheine-4'-phosphate adenylyltransferase (rxn02175), EC 2.7.7.3
   ATP + Phosphopantetheine ⇌ PPi + Dephospho-CoA  (cytosol)

5. ATP:dephospho-CoA 3'-phosphotransferase (rxn00100), EC 2.7.1.24
   ATP + Dephospho-CoA → ADP + CoA  (cytosol)

6. CoA:apo-[acyl-carrier-protein] pantetheinephosphotransferase (rxn06023), EC 2.7.8.7
   CoA + apo-ACP → Adenosine 3-5-bisphosphate + ACP  (cytosol)

7. ATP:pantothenate 4'-phosphotransferase (rxn12510), EC 2.7.1.33
   ATP + PAN → ADP + 4-phosphopantothenate  (cytosol)